Folate Metabolism in Dubosiella newyorkensis NYU BL A4
Subsystem of EMBL GEMs Dubosiella newyorkensis NYU BL A4, a genome-scale metabolic model of Dubosiella newyorkensis NYU BL A4. It holds 8 reactions and 6 genes.
The model file names no subsystems; reactions are grouped by the subsystem or pathway that their identifiers have in BiGG, VMH, KEGG or MetaCyc, so a group may be only a fragment of its pathway.

1. Folate reductase (FOLR2), EC 1.5.1.3
   NADPH + Folate => 7,8-Dihydrofolate + NADP+  (cytosol)
   Genes: BO225_RS04165 [WP_076341013_1]

2. Formate-tetrahydrofolate ligase (FTHFLi), EC 6.3.4.3
   ATP + Formate + 5,6,7,8-Tetrahydrofolate => 10-Formyltetrahydrofolate + ADP + Phosphate  (cytosol)
   Genes: BO225_RS07160 [WP_076341572_1] or folD [WP_076342108_1]

3. Methenyltetrahydrofolate cyclohydrolase (MTHFC), EC 3.5.4.9
   H2O + 5,10-Methenyltetrahydrofolate <=> 10-Formyltetrahydrofolate + H+  (cytosol)
   Genes: BO225_RS07160 [WP_076341572_1] or folD [WP_076342108_1]

4. Glycolaldehyde dehydrogenase (GCALDD), EC 1.2.1.21
   Glycolaldehyde + H2O + NAD+ => Glycolate + 2 H+ + NADH  (cytosol)

5. Methylenetetrahydrofolate dehydrogenase (NADP) (MTHFD), EC 1.5.1.5
   5,10-Methylenetetrahydrofolate + NADP+ <=> 5,10-Methenyltetrahydrofolate + NADPH  (cytosol)
   Genes: folD [WP_076342108_1]

6. Tetrahydrofolate aminomethyltransferase (THFAT), EC 2.1.2.10
   H2O + 5,10-Methenyltetrahydrofolate => 5-Formyltetrahydrofolate + H+  (cytosol)
   Genes: BO225_RS00935 [WP_076340420_1]

7. 5 formethyltetrahydrofolate cyclo ligase (FTHFCL), EC 6.3.3.2
   5-Formyltetrahydrofolate + ATP => ADP + 5,10-Methenyltetrahydrofolate + Phosphate  (cytosol)
   Genes: WP_083632174.1

8. 5 10 methylenetetrahydrofolatereductase  NADPH (MTHFR3), EC 1.5.1.20
   2 H+ + 5,10-Methylenetetrahydrofolate + NADPH => 5-Methyltetrahydrofolate + NADP+  (cytosol)
   Genes: WP_083632169.1

Genes: BO225_RS04165, WP_083632174.1, BO225_RS07160, folD, WP_083632169.1, BO225_RS00935